Pathway: Nucleocytoplasmic transport - Thermococcus camini
KEGG pathway tcq03013
Organism: Thermococcus camini (Prokaryotes > Archaea > Methanobacteriota > Thermococcus)
Genes are placed on KEGG's reference pathway by orthology. The organism may not use every step.
Class: Genetic Information Processing > Translation

Genes
- tuf (TIRI35C_1162): Elongation factor 1-alpha [K03231]
- TIRI35C_0552: Nonsense-mediated mRNA decay protein [K07562]
